Lysine biosynthesis - Mucilaginibacter ginsenosidivorans
KEGG pathway mgin00300
Organism: Mucilaginibacter ginsenosidivorans (Prokaryotes > Bacteria > Bacteroidota > Mucilaginibacter)
Derived from the reference map by orthology, which does not show that the pathway is active here.
Class: Metabolism > Amino acid metabolism

Lysine biosynthesis, succinyl-DAP pathway, aspartate => lysine (module M00016, partly present)
1) L-Aspartate => 4-Phospho-L-aspartate. ATP + L-Aspartate <=> ADP + 4-Phospho-L-aspartate (R00480, EC 2.7.2.4). Catalysed by aspartate kinase: FRZ54_16360, FRZ54_19250, FRZ54_22535; bifunctional aspartokinase / homoserine dehydrogenase 1: thrA (FRZ54_04075).
2) 4-Phospho-L-aspartate => L-Aspartate 4-semialdehyde. L-Aspartate 4-semialdehyde + Orthophosphate + NADP+ <=> 4-Phospho-L-aspartate + NADPH + H+ (R02291, EC 1.2.1.11). Catalysed by aspartate-semialdehyde dehydrogenase: FRZ54_09025.
3) L-Aspartate 4-semialdehyde => (2S,4S)-4-Hydroxy-2,3,4,5-tetrahydrodipicolinate. L-Aspartate 4-semialdehyde + Pyruvate <=> (2S,4S)-4-Hydroxy-2,3,4,5-tetrahydrodipicolinate + H2O (R10147, EC 4.3.3.7). Catalysed by 4-hydroxy-tetrahydrodipicolinate synthase: FRZ54_11095.
4) (2S,4S)-4-Hydroxy-2,3,4,5-tetrahydrodipicolinate => 2,3,4,5-Tetrahydrodipicolinate. 2,3,4,5-Tetrahydrodipicolinate + NAD+ + H2O <=> (2S,4S)-4-Hydroxy-2,3,4,5-tetrahydrodipicolinate + NADH + H+ (R04198, EC 1.17.1.8). Catalysed by 4-hydroxy-tetrahydrodipicolinate reductase: dapB (FRZ54_10030). Alternatively: 2,3,4,5-Tetrahydrodipicolinate + NADP+ + H2O <=> (2S,4S)-4-Hydroxy-2,3,4,5-tetrahydrodipicolinate + NADPH + H+ (R04199, EC 1.17.1.8). Catalysed by 4-hydroxy-tetrahydrodipicolinate reductase: dapB.
5) 2,3,4,5-Tetrahydrodipicolinate => N-Succinyl-2-L-amino-6-oxoheptanedioate. Succinyl-CoA + 2,3,4,5-Tetrahydrodipicolinate + H2O <=> CoA + N-Succinyl-2-L-amino-6-oxoheptanedioate (R04365, EC 2.3.1.117). Catalysed by 2,3,4,5-tetrahydropyridine-2,6-dicarboxylate N-succinyltransferase: FRZ54_21795.
6) N-Succinyl-2-L-amino-6-oxoheptanedioate <=> N-Succinyl-LL-2,6-diaminoheptanedioate. N-Succinyl-LL-2,6-diaminoheptanedioate + 2-Oxoglutarate <=> N-Succinyl-2-L-amino-6-oxoheptanedioate + L-Glutamate (R04475, EC 2.6.1.17). Catalysed by acetylornithine/N-succinyldiaminopimelate aminotransferase: FRZ54_18470.
7) N-Succinyl-LL-2,6-diaminoheptanedioate => LL-2,6-Diaminoheptanedioate. Reaction R02734. No gene is listed for this step.
8) LL-2,6-Diaminoheptanedioate <=> meso-2,6-Diaminoheptanedioate (R02735, EC 5.1.1.7). Catalysed by diaminopimelate epimerase: FRZ54_03985.
9) meso-2,6-Diaminoheptanedioate => L-Lysine. meso-2,6-Diaminoheptanedioate <=> L-Lysine + CO2 (R00451, EC 4.1.1.20). Catalysed by diaminopimelate decarboxylase: lysA (FRZ54_19240).

Further reactions
- meso-2,6-Diaminoheptanedioate => UDP-N-acetylmuramoyl-L-alanyl-gamma-D-glutamyl-meso-2,6-diaminopimelate. ATP + UDP-N-acetylmuramoyl-L-alanyl-D-glutamate + meso-2,6-Diaminoheptanedioate <=> ADP + Orthophosphate + UDP-N-acetylmuramoyl-L-alanyl-gamma-D-glutamyl-meso-2,6-diaminopimelate (R02788, EC 6.3.2.13). Catalysed by UDP-N-acetylmuramoyl-L-alanyl-D-glutamate--2,6-diaminopimelate ligase: FRZ54_11035.
- UDP-N-acetylmuramoyl-L-alanyl-gamma-D-glutamyl-meso-2,6-diaminopimelate => UDP-N-acetylmuramoyl-L-alanyl-D-glutamyl-6-carboxy-L-lysyl-D-alanyl-D-alanine. ATP + UDP-N-acetylmuramoyl-L-alanyl-gamma-D-glutamyl-meso-2,6-diaminopimelate + D-Alanyl-D-alanine <=> ADP + Orthophosphate + UDP-N-acetylmuramoyl-L-alanyl-D-glutamyl-6-carboxy-L-lysyl-D-alanyl-D-alanine (R04617, EC 6.3.2.10). Catalysed by Alr-MurF fusion protein: FRZ54_19395; UDP-N-acetylmuramoyl-tripeptide--D-alanyl-D-alanine ligase: murF (FRZ54_03040).
- L-Homoserine <=> L-Aspartate 4-semialdehyde. L-Homoserine + NAD+ <=> L-Aspartate 4-semialdehyde + NADH + H+ (R01773, EC 1.1.1.3). Catalysed by homoserine dehydrogenase: FRZ54_17455; bifunctional aspartokinase / homoserine dehydrogenase 1: thrA.
- L-Homoserine <=> L-Aspartate 4-semialdehyde. L-Homoserine + NADP+ <=> L-Aspartate 4-semialdehyde + NADPH + H+ (R01775, EC 1.1.1.3). Catalysed by homoserine dehydrogenase: FRZ54_17455; bifunctional aspartokinase / homoserine dehydrogenase 1: thrA.
